A KEGG organism pathway
Organism: Flavobacterium sp. GSB-24 (Prokaryotes > Bacteria > Bacteroidota > Flavobacterium)
Projected from a reference pathway through KEGG orthologs, so not all of it need apply to this organism.
Only part of this genome's gene assignments is listed here.

## Reaction sequence 1 (genes listed for only part of it)
1. Acetyl-[acyl-carrier protein] + Malonyl-[acyl-carrier protein] => Acetoacetyl-[acp]. Acetyl-[acyl-carrier protein] + Malonyl-[acyl-carrier protein] <=> Acetoacetyl-[acp] + CO2 + Acyl-carrier protein (R04355, EC 2.3.1.179). Catalysed by 3-oxoacyl-[acyl-carrier-protein] synthase II: fabF_1 (FLGSB24_10120), fabF_2 (FLGSB24_36140).
2. Acetoacetyl-[acp] <=> (3R)-3-Hydroxybutanoyl-[acyl-carrier protein]. Reaction R04533.
3. (3R)-3-Hydroxybutanoyl-[acyl-carrier protein] <=> But-2-enoyl-[acyl-carrier protein]. (3R)-3-Hydroxybutanoyl-[acyl-carrier protein] <=> But-2-enoyl-[acyl-carrier protein] + H2O (R04428, EC 4.2.1.59). Catalysed by 3-hydroxyacyl-[acyl-carrier-protein] dehydratase: FLGSB24_09490; UDP-3-O-[3-hydroxymyristoyl] N-acetylglucosamine deacetylase / 3-hydroxyacyl-[acyl-carrier-protein] dehydratase: fabZ (FLGSB24_31270).
4. But-2-enoyl-[acyl-carrier protein] <=> Butyryl-[acp]. Butyryl-[acp] + NAD+ <=> But-2-enoyl-[acyl-carrier protein] + NADH + H+ (R04429, EC 1.3.1.9). Catalysed by enoyl-[acyl-carrier protein] reductase / trans-2-enoyl-CoA reductase (NAD+): fabV (FLGSB24_26320).
5. Butyryl-[acp] + Malonyl-[acyl-carrier protein] => 3-Oxohexanoyl-[acp]. Butyryl-[acp] + Malonyl-[acyl-carrier protein] <=> 3-Oxohexanoyl-[acp] + CO2 + Acyl-carrier protein (R04952, EC 2.3.1.179). Catalysed by 3-oxoacyl-[acyl-carrier-protein] synthase II: fabF_1, fabF_2.
6. 3-Oxohexanoyl-[acp] <=> (3R)-3-Hydroxyhexanoyl-[acyl-carrier protein]. Reaction R04953.
7. (3R)-3-Hydroxyhexanoyl-[acyl-carrier protein] <=> trans-Hex-2-enoyl-[acp]. (3R)-3-Hydroxyhexanoyl-[acyl-carrier protein] <=> trans-Hex-2-enoyl-[acp] + H2O (R04954, EC 4.2.1.59). Catalysed by 3-hydroxyacyl-[acyl-carrier-protein] dehydratase: FLGSB24_09490; UDP-3-O-[3-hydroxymyristoyl] N-acetylglucosamine deacetylase / 3-hydroxyacyl-[acyl-carrier-protein] dehydratase: fabZ.
8. trans-Hex-2-enoyl-[acp] <=> Hexanoyl-[acp]. Hexanoyl-[acp] + NAD+ <=> trans-Hex-2-enoyl-[acp] + NADH + H+ (R04955, EC 1.3.1.9). Catalysed by enoyl-[acyl-carrier protein] reductase / trans-2-enoyl-CoA reductase (NAD+): fabV.
9. Hexanoyl-[acp] + Malonyl-[acyl-carrier protein] => 3-Oxooctanoyl-[acp]. Hexanoyl-[acp] + Malonyl-[acyl-carrier protein] <=> 3-Oxooctanoyl-[acp] + CO2 + Acyl-carrier protein (R04957, EC 2.3.1.179). Catalysed by 3-oxoacyl-[acyl-carrier-protein] synthase II: fabF_1, fabF_2.
10. 3-Oxooctanoyl-[acp] <=> (3R)-3-Hydroxyoctanoyl-[acyl-carrier protein]. Reaction R04536.
11. (3R)-3-Hydroxyoctanoyl-[acyl-carrier protein] <=> trans-Oct-2-enoyl-[acp]. (3R)-3-Hydroxyoctanoyl-[acyl-carrier protein] <=> trans-Oct-2-enoyl-[acp] + H2O (R04537, EC 4.2.1.59). Catalysed by 3-hydroxyacyl-[acyl-carrier-protein] dehydratase: FLGSB24_09490; UDP-3-O-[3-hydroxymyristoyl] N-acetylglucosamine deacetylase / 3-hydroxyacyl-[acyl-carrier-protein] dehydratase: fabZ.
12. trans-Oct-2-enoyl-[acp] <=> Octanoyl-[acp]. Octanoyl-[acp] + NAD+ <=> trans-Oct-2-enoyl-[acp] + NADH + H+ (R04958, EC 1.3.1.9). Catalysed by enoyl-[acyl-carrier protein] reductase / trans-2-enoyl-CoA reductase (NAD+): fabV.
13. Octanoyl-[acp] + Malonyl-[acyl-carrier protein] => 3-Oxodecanoyl-[acp]. Octanoyl-[acp] + Malonyl-[acyl-carrier protein] <=> 3-Oxodecanoyl-[acp] + CO2 + Acyl-carrier protein (R04960, EC 2.3.1.179). Catalysed by 3-oxoacyl-[acyl-carrier-protein] synthase II: fabF_1, fabF_2.
14. 3-Oxodecanoyl-[acp] <=> (3R)-3-Hydroxydecanoyl-[acyl-carrier protein]. Reaction R04534.
15. (3R)-3-Hydroxydecanoyl-[acyl-carrier protein] <=> trans-Dec-2-enoyl-[acp]. (3R)-3-Hydroxydecanoyl-[acyl-carrier protein] <=> trans-Dec-2-enoyl-[acp] + H2O (R04535, EC 4.2.1.59). Catalysed by 3-hydroxyacyl-[acyl-carrier-protein] dehydratase: FLGSB24_09490; UDP-3-O-[3-hydroxymyristoyl] N-acetylglucosamine deacetylase / 3-hydroxyacyl-[acyl-carrier-protein] dehydratase: fabZ.
16. trans-Dec-2-enoyl-[acp] <=> Decanoyl-[acp]. Decanoyl-[acp] + NAD+ <=> trans-Dec-2-enoyl-[acp] + NADH + H+ (R04961, EC 1.3.1.9). Catalysed by enoyl-[acyl-carrier protein] reductase / trans-2-enoyl-CoA reductase (NAD+): fabV.
17. Decanoyl-[acp] + Malonyl-[acyl-carrier protein] => 3-Oxododecanoyl-[acp]. Decanoyl-[acp] + Malonyl-[acyl-carrier protein] <=> 3-Oxododecanoyl-[acp] + CO2 + Acyl-carrier protein (R04963, EC 2.3.1.179). Catalysed by 3-oxoacyl-[acyl-carrier-protein] synthase II: fabF_1, fabF_2.
18. 3-Oxododecanoyl-[acp] <=> (3R)-3-Hydroxydodecanoyl-[acyl-carrier protein]. Reaction R04964.
19. (3R)-3-Hydroxydodecanoyl-[acyl-carrier protein] <=> trans-Dodec-2-enoyl-[acp]. (3R)-3-Hydroxydodecanoyl-[acyl-carrier protein] <=> trans-Dodec-2-enoyl-[acp] + H2O (R04965, EC 4.2.1.59). Catalysed by 3-hydroxyacyl-[acyl-carrier-protein] dehydratase: FLGSB24_09490; UDP-3-O-[3-hydroxymyristoyl] N-acetylglucosamine deacetylase / 3-hydroxyacyl-[acyl-carrier-protein] dehydratase: fabZ.
20. trans-Dodec-2-enoyl-[acp] <=> Dodecanoyl-[acyl-carrier protein]. Dodecanoyl-[acyl-carrier protein] + NAD+ <=> trans-Dodec-2-enoyl-[acp] + NADH + H+ (R04724, EC 1.3.1.9). Catalysed by enoyl-[acyl-carrier protein] reductase / trans-2-enoyl-CoA reductase (NAD+): fabV.
21. Dodecanoyl-[acyl-carrier protein] + Malonyl-[acyl-carrier protein] => 3-Oxotetradecanoyl-[acp]. Dodecanoyl-[acyl-carrier protein] + Malonyl-[acyl-carrier protein] <=> 3-Oxotetradecanoyl-[acp] + CO2 + Acyl-carrier protein (R04726, EC 2.3.1.179). Catalysed by 3-oxoacyl-[acyl-carrier-protein] synthase II: fabF_1, fabF_2.
22. 3-Oxotetradecanoyl-[acp] <=> (3R)-3-Hydroxytetradecanoyl-[acyl-carrier protein]. Reaction R04566.
23. (3R)-3-Hydroxytetradecanoyl-[acyl-carrier protein] <=> trans-Tetradec-2-enoyl-[acp]. (3R)-3-Hydroxytetradecanoyl-[acyl-carrier protein] <=> trans-Tetradec-2-enoyl-[acp] + H2O (R04568, EC 4.2.1.59). Catalysed by 3-hydroxyacyl-[acyl-carrier-protein] dehydratase: FLGSB24_09490; UDP-3-O-[3-hydroxymyristoyl] N-acetylglucosamine deacetylase / 3-hydroxyacyl-[acyl-carrier-protein] dehydratase: fabZ.
24. trans-Tetradec-2-enoyl-[acp] <=> Tetradecanoyl-[acp]. Tetradecanoyl-[acp] + NAD+ <=> trans-Tetradec-2-enoyl-[acp] + NADH + H+ (R04966, EC 1.3.1.9). Catalysed by enoyl-[acyl-carrier protein] reductase / trans-2-enoyl-CoA reductase (NAD+): fabV.
25. Tetradecanoyl-[acp] + Malonyl-[acyl-carrier protein] => 3-Oxohexadecanoyl-[acp]. Tetradecanoyl-[acp] + Malonyl-[acyl-carrier protein] <=> 3-Oxohexadecanoyl-[acp] + CO2 + Acyl-carrier protein (R04968, EC 2.3.1.179). Catalysed by 3-oxoacyl-[acyl-carrier-protein] synthase II: fabF_1, fabF_2.
26. 3-Oxohexadecanoyl-[acp] <=> (3R)-3-Hydroxypalmitoyl-[acyl-carrier protein]. Reaction R04543.
27. (3R)-3-Hydroxypalmitoyl-[acyl-carrier protein] <=> trans-Hexadec-2-enoyl-[acp]. (3R)-3-Hydroxypalmitoyl-[acyl-carrier protein] <=> trans-Hexadec-2-enoyl-[acp] + H2O (R04544, EC 4.2.1.59). Catalysed by 3-hydroxyacyl-[acyl-carrier-protein] dehydratase: FLGSB24_09490; UDP-3-O-[3-hydroxymyristoyl] N-acetylglucosamine deacetylase / 3-hydroxyacyl-[acyl-carrier-protein] dehydratase: fabZ.
28. trans-Hexadec-2-enoyl-[acp] <=> Hexadecanoyl-[acp]. Hexadecanoyl-[acp] + NAD+ <=> trans-Hexadec-2-enoyl-[acp] + NADH + H+ (R04969, EC 1.3.1.9). Catalysed by enoyl-[acyl-carrier protein] reductase / trans-2-enoyl-CoA reductase (NAD+): fabV.

## Reaction sequence 2 (genes listed for only part of it)
1. Acetyl-CoA <=> Malonyl-CoA. ATP + Acetyl-CoA + HCO3- <=> ADP + Orthophosphate + Malonyl-CoA (R00742, EC 6.4.1.2). Catalysed by acetyl-CoA carboxylase, biotin carboxylase subunit: accC (FLGSB24_05710); acetyl-CoA carboxylase carboxyl transferase subunit beta: accD (FLGSB24_13140); acetyl-CoA carboxylase biotin carboxyl carrier protein: accB (FLGSB24_05720).
2. Malonyl-CoA => Malonyl-[acyl-carrier protein]. Malonyl-CoA + Acyl-carrier protein <=> CoA + Malonyl-[acyl-carrier protein] (R01626, EC 2.3.1.39). Catalysed by [acyl-carrier-protein] S-malonyltransferase: fabD (FLGSB24_15720).
3. From the substrate of step 1: Acetyl-CoA => Acetyl-[acyl-carrier protein]. Reaction R01624.
4. Acetyl-[acyl-carrier protein] + Malonyl-[acyl-carrier protein] => Acetoacetyl-[acp]. Reaction R04355 (fabF_1, fabF_2), as in step 1 of reaction sequence 1.
- Alternative to steps 3-4: Acetyl-CoA + Malonyl-[acyl-carrier protein] => Acetoacetyl-[acp]. Acetyl-CoA + Malonyl-[acyl-carrier protein] <=> Acetoacetyl-[acp] + CoA + CO2 (R10707, EC 2.3.1.180). Catalysed by 3-oxoacyl-[acyl-carrier-protein] synthase III: fabH2 (FLGSB24_02410), fabH1_1 (FLGSB24_04180), fabH3 (FLGSB24_05730), darB (FLGSB24_09690), fabH1_2 (FLGSB24_28250).

## Further reactions
- Hexadecanoic acid => Palmitoyl-CoA. ATP + Hexadecanoic acid + CoA <=> AMP + Palmitoyl-CoA + Diphosphate (R01280, EC 6.2.1.3). Catalysed by long-chain-fatty-acid---CoA ligase: fadD (FLGSB24_40900).
- Acyl-[acyl-carrier protein] + Malonyl-[acyl-carrier protein] => 3-Oxoacyl-[acyl-carrier protein]. Acyl-[acyl-carrier protein] + Malonyl-[acyl-carrier protein] <=> 3-Oxoacyl-[acyl-carrier protein] + CO2 + Acyl-carrier protein (R02768, EC 2.3.1.179). Catalysed by 3-oxoacyl-[acyl-carrier-protein] synthase II: fabF_1, fabF_2.
- (3R)-3-Hydroxyacyl-[acyl-carrier protein] <=> trans-2,3-Dehydroacyl-[acyl-carrier protein]. (3R)-3-Hydroxyacyl-[acyl-carrier protein] <=> trans-2,3-Dehydroacyl-[acyl-carrier protein] + H2O (R10208, EC 4.2.1.59). Catalysed by 3-hydroxyacyl-[acyl-carrier-protein] dehydratase: FLGSB24_09490; UDP-3-O-[3-hydroxymyristoyl] N-acetylglucosamine deacetylase / 3-hydroxyacyl-[acyl-carrier-protein] dehydratase: fabZ.
- trans-2,3-Dehydroacyl-[acyl-carrier protein] <=> Acyl-[acyl-carrier protein]. Acyl-[acyl-carrier protein] + NAD+ <=> trans-2,3-Dehydroacyl-[acyl-carrier protein] + NADH + H+ (R01403, EC 1.3.1.9). Catalysed by enoyl-[acyl-carrier protein] reductase / trans-2-enoyl-CoA reductase (NAD+): fabV.
- Hexadecanoyl-[acp] + Malonyl-[acyl-carrier protein] => 3-Oxostearoyl-[acp]. Hexadecanoyl-[acp] + Malonyl-[acyl-carrier protein] <=> 3-Oxostearoyl-[acp] + Acyl-carrier protein + CO2 (R07762, EC 2.3.1.179). Catalysed by 3-oxoacyl-[acyl-carrier-protein] synthase II: fabF_1, fabF_2.
- (3R)-3-Hydroxyoctadecanoyl-[acyl-carrier protein] <=> (2E)-Octadecenoyl-[acp]. (3R)-3-Hydroxyoctadecanoyl-[acyl-carrier protein] <=> (2E)-Octadecenoyl-[acp] + H2O (R07764, EC 2.3.1.-, 4.2.1.-). Catalysed by 3-hydroxyacyl-[acyl-carrier-protein] dehydratase: FLGSB24_09490.
- Long-chain fatty acid => Long-chain acyl-CoA. ATP + Long-chain fatty acid + CoA <=> AMP + Diphosphate + Long-chain acyl-CoA (R00390, EC 6.2.1.3). Catalysed by long-chain-fatty-acid---CoA ligase: fadD.

The pathway described above: Fatty acid biosynthesis - Flavobacterium sp. GSB-24
KEGG pathway flf00061
Class: Metabolism > Lipid metabolism

## Modules complete in this genome
- beta-Oxidation, acyl-CoA synthesis (M00086)
- Fatty acid biosynthesis, elongation (M00083)
